MapMan bin: Coenzyme metabolism > FMN/FAD biosynthesis > pyrimidine deaminase (PyrD)
Species: Erigeron canadensis
Database: MapMan bin assignment (PLAZA 5.0)
Identifier: 7.10.4
Parent bin: Coenzyme metabolism > FMN/FAD biosynthesis

Genes assigned to this bin (1):
- ECA234G3587
